Pathway: ABC transporters - Amycolatopsis keratiniphila
KEGG pathway aoi02010
Organism: Amycolatopsis keratiniphila (Prokaryotes > Bacteria > Actinomycetota > Amycolatopsis)
The steps and any description are KEGG's general ones. This genome's genes are matched to them by orthology.
Class: Environmental Information Processing > Membrane transport

Interactions and regulation (reference wiring, genes placed by orthology)
* Key: -> activation, -| inhibition, => induced expression, =| repressed expression, --- binding, -+- dissociation, ..> indirect effect, -/- lost interaction, ... state change.
* Orthophosphate is linked to the complex of pstB + pstA + pstC + pstS (relation type not given)
* Lipopolysaccharide is linked to the complex of AORI_0245 [wzt]/AORI_5963 [wzt] + AORI_0246 [wzm] (relation type not given)
* Alkanesulfonate is linked to the complex of ssuB + ssuC + ssuA (relation type not given)
* Lipo-oligosaccharide is linked to the complex of nodI + nodJ (relation type not given)
* Hemine is linked to the complex of AORI_4038 [hrtA] + AORI_4039 [hrtB] (relation type not given)
* Oleandomycin is linked to the complex of AORI_7489 [oleC4]/AORI_6633 [oleC4] + AORI_7490 [oleC5]/AORI_6632 [oleC5] (relation type not given)
* Thiamine is linked to the complex of AORI_6852 [thiQ] + thiP + tbpA (relation type not given)
* Fe3+ is linked to the complex of afuC + afuB + afuA (relation type not given)
* Molybdate is linked to the complex of modC + modB + modA (relation type not given)
* L-Glutamate is linked to the complex of gluA + gluD + gluC + gluB (relation type not given)
* 2-Aminoethylphosphonate is linked to the complex of phnV + phnT + phnS + phnU (relation type not given)
* Maltose/Maltodextrin is linked to msiK/AORI_1069 [msmX] (relation type not given)
* Betaine/Choline/L-Proline is linked to the complex of AORI_0089 [opuA]/AORI_6771 [opuA] + AORI_3329 [opuBD] group (AORI_3329 [opuBD], AORI_0088 [opuBD], AORI_0090 [opuBD], AORI_6769 [opuBD], AORI_6770 [opuBD], AORI_0448 [opuBD]) + AORI_0091 [opuC] group (AORI_0091 [opuC], AORI_6768 [opuC], AORI_0449 [opuC], AORI_3330 [opuC]) (relation type not given)
* Galactose oligosaccharide/Cyclomaltodextrin/Maltodextrin is linked to msiK/AORI_1069 [msmX] (relation type not given)
* L-Valine/L-Leucine/L-Isoleucine is linked to the complex of livF + livG + livG/livM + livH + livK (relation type not given)
* Melibiose/Raffinose/Isomaltotriose is linked to the complex of msiK/AORI_1069 [msmX] + AORI_3667 [msmG]/AORI_5183 [msmG] + AORI_5184 [msmF] + AORI_5185 [msmE]/AORI_3669 [msmE] (relation type not given)
* Mannitol/D-Sorbitol is linked to the complex of msiK/AORI_1069 [msmX] + smoG + smoF + smoE (relation type not given)
* D-Methionine is linked to metN (relation type not given)
* Urea is linked to livK (relation type not given)
* Sucrose/Maltose/alpha,alpha-Trehalose is linked to the complex of aglE + msiK/AORI_1069 [msmX] (relation type not given)
* Oligopeptide is linked to the complex of AORI_6987 [oppF] + AORI_6988 [oppD] + AORI_6989 [oppC] + AORI_6990 [oppB] + AORI_6991 [oppA]/AORI_1809 [oppA] (relation type not given)
* alpha,alpha-Trehalose/Maltose is linked to the complex of AORI_1068 [thuG] + AORI_1067 [thuF] + AORI_1066 [thuE] (relation type not given)
* Glutathione is linked to the complex of AORI_6836 [gsiD] + AORI_6837 [gsiC] + AORI_6838 [gsiB] (relation type not given)
* Cellobiose is linked to the complex of msiK/AORI_1069 [msmX] + cebG + cebF + cebE (relation type not given)
* alpha-1,5-L-Arabinobiose/alpha-1,5-L-Arabinotriose/alpha-1,5-L-Arabinotetraose is linked to msiK/AORI_1069 [msmX] (relation type not given)
* Chitobiose is linked to the complex of AORI_5084 [dasC]/AORI_1330 [dasC] + AORI_5083 [dasB]/AORI_1331 [dasB] + AORI_1332 [dasA]/AORI_5082 [dasA] + msiK/AORI_1069 [msmX] (relation type not given)
* Phospholipid is linked to the complex of AORI_0626 [mlaF] + AORI_6093 [mlaE] group (AORI_6093 [mlaE], AORI_6094 [mlaE], AORI_4844 [mlaE], AORI_4845 [mlaE], AORI_0627 [mlaE], AORI_0628 [mlaE], AORI_2394 [mlaE], AORI_2395 [mlaE]) + AORI_0375 [mlaD] group (AORI_0375 [mlaD], AORI_6096 [mlaD], AORI_6097 [mlaD], AORI_6099 [mlaD], AORI_6100 [mlaD], AORI_0631 [mlaD], AORI_0633 [mlaD], AORI_0634 [mlaD], AORI_4838 [mlaD], AORI_4839 [mlaD], AORI_4841 [mlaD], AORI_4842 [mlaD], AORI_0630 [mlaD], AORI_2397 [mlaD], AORI_2398 [mlaD], AORI_2400 [mlaD], AORI_2401 [mlaD], AORI_2396 [mlaD], AORI_2399 [mlaD], AORI_0632 [mlaD], AORI_6095 [mlaD], AORI_6098 [mlaD], AORI_4840 [mlaD], AORI_4843 [mlaD], AORI_0629 [mlaD]) (relation type not given)
* Manganese is linked to the complex of AORI_1354 [mntA] + AORI_1353 [mntB] + AORI_1355 [mntC] (relation type not given)
* Coelichelin/Fe-enterobactin is linked to the complex of AORI_7960 [desE] group (AORI_7960 [desE], AORI_3678 [fagD], AORI_0766 [fagD], AORI_3543 [fagD]) + AORI_3544 [fepD] group (AORI_3544 [fepD], AORI_0767 [fepD], AORI_3681 [fepD], AORI_7959 [fepD]) + AORI_3546 [fepC]/AORI_0769 [fepC]/AORI_6052 [fepC] + AORI_0768 [fepG] group (AORI_0768 [fepG], AORI_3545 [fepG], AORI_3682 [fepG], AORI_7958 [fepG]) (relation type not given)
* Fe(III)hydroxamate is linked to the complex of AORI_1351 [fhuD] + AORI_1350 [fhuB] + AORI_1352 [fhuC] (relation type not given)
* D-Glucose/D-Mannose is linked to msiK/AORI_1069 [msmX] (relation type not given)
* Adenosine/Inosine/Uridine is linked to the complex of bmpA + AORI_2688 [nupC]/AORI_0863 [nupC] + AORI_2686 [nupA]/AORI_0861 [nupA] + AORI_2687 [nupB]/AORI_0862 [nupB] (relation type not given)
* D-Xylose is linked to the complex of AORI_2564 [xylG] + xylH + xylF (relation type not given)
* AI-2/D-Ribose/D-Xylose is linked to the complex of rbsA + rbsC + rbsB/AORI_6042 [rbsB] (relation type not given)
* D-Galactofuranose is linked to the complex of rbsB/AORI_4319 [ytfQ] + rbsA/AORI_4318 [ytfR] + rbsC/AORI_4316 [ytfT]/AORI_4317 [ytfT] (relation type not given)
* Biotin is linked to bioY (relation type not given)
* D-Fructose is linked to the complex of frcA + frcC + frcB (relation type not given)
* Biotin is linked to the complex of cbiQ + bioY (relation type not given)

Genes
* ssuA (AORI_1629): sulfonate/nitrate/taurine transport system substrate-binding protein [K15553]
* ssuC (AORI_1631): sulfonate/nitrate/taurine transport system permease protein [K15554]
* ssuB (AORI_1630): sulfonate/nitrate/taurine transport system ATP-binding protein [K15555; EC 7.6.2.14]
* modA (AORI_7292): molybdate transport system substrate-binding protein [K02020]
* modB (AORI_7291): molybdate transport system permease protein [K02018]
* modC (AORI_7290): molybdate transport system ATP-binding protein [K02017; EC 7.3.2.5]
* afuA (AORI_2716): iron(III) transport system substrate-binding protein [K02012]
* afuB (AORI_2715): iron(III) transport system permease protein [K02011]
* afuC (AORI_2714): iron(III) transport system ATP-binding protein [K02010; EC 7.2.2.7]
* tbpA (AORI_6854): thiamine transport system substrate-binding protein [K02064]
* thiP (AORI_6853): thiamine transport system permease protein [K02063]
* AORI_6852: spermidine/putrescine ABC transporter ATPase [K02062; EC 7.6.2.15]
* phnS (AORI_2542): 2-aminoethylphosphonate transport system substrate-binding protein [K11081]
* phnV (AORI_2545): 2-aminoethylphosphonate transport system permease protein [K11082]
* phnU (AORI_2544): 2-aminoethylphosphonate transport system permease protein [K11083]
* phnT (AORI_2543): 2-aminoethylphosphonate transport system ATP-binding protein [K11084]
* AORI_0091: osmoprotectant transport system substrate-binding protein [K05845]
* AORI_6768: osmoprotectant transport system substrate-binding protein [K05845]
* AORI_0449: osmoprotectant transport system substrate-binding protein [K05845]
* AORI_3330: osmoprotectant transport system substrate-binding protein [K05845]
* AORI_3329: osmoprotectant transport system ATP-binding protein [K05846]
* AORI_0088: osmoprotectant transport system permease protein [K05846]
* AORI_0090: osmoprotectant transport system permease protein [K05846]
* AORI_6769: osmoprotectant transport system permease protein [K05846]
* AORI_6770: osmoprotectant transport system permease protein [K05846]
* AORI_0448: osmoprotectant transport system permease protein [K05846]
* AORI_0089: osmoprotectant transport system ATP-binding protein [K05847; EC 7.6.2.9]
* AORI_6771: osmoprotectant transport system ATP-binding protein [K05847; EC 7.6.2.9]
* msiK (AORI_0724): cellobiose transport system ATP-binding protein [K10112; EC 7.5.2.-]
* AORI_1069: multiple sugar transport system ATP-binding protein [K10112; EC 7.5.2.-]
* msiK (AORI_5182): cellobiose transport system ATP-binding protein [K10112; EC 7.5.2.-]
* AORI_5185: sugar ABC transporter periplasmic component-like protein [K10117]
* AORI_3669: multiple sugar transport system substrate-binding protein [K10117]
* AORI_5184: putative permease of ABC transporter [K10118]
* AORI_3667: multiple sugar transport system permease protein [K10119]
* AORI_5183: sugar ABC transporter permease [K10119]
* smoE (AORI_0877): sorbitol/mannitol transport system substrate-binding protein [K10227]
* smoF (AORI_0878): sorbitol/mannitol transport system permease protein [K10228]
* smoG (AORI_0879): sorbitol/mannitol transport system permease protein [K10229]
* aglE (AORI_5159): alpha-glucoside transport system substrate-binding protein [K10232]
* AORI_1066: multiple sugar transport system substrate-binding protein [K10236]
* AORI_1067: multiple sugar transport system permease protein [K10237]
* AORI_1068: multiple sugar transport system permease protein [K10238]
* cebE (AORI_5254): cellobiose transport system substrate-binding protein [K10240]
* cebE (AORI_4322): cellobiose transport system substrate-binding protein [K10240]
* cebE (AORI_5476): cellobiose transport system substrate-binding protein [K10240]
* cebF (AORI_3078): cellobiose transport system permease protein [K10241]
* cebF (AORI_4323): cellobiose transport system permease protein [K10241]
* cebF (AORI_5475): cellobiose transport system permease protein [K10241]
* cebG (AORI_3079): cellobiose transport system permease protein [K10242]
* cebG (AORI_4324): cellobiose transport system permease protein [K10242]
* cebG (AORI_5474): cellobiose transport system permease protein [K10242]
* AORI_1332: multiple sugar transport system substrate-binding protein [K17329]
* AORI_5082: multiple sugar transport system substrate-binding protein [K17329]
* AORI_5083: multiple sugar transport system permease protein [K17330]
* AORI_1331: multiple sugar transport system permease protein [K17330]
* AORI_5084: multiple sugar transport system permease protein [K17331]
* AORI_1330: multiple sugar transport system permease protein [K17331]
* chvE (AORI_4312): putative multiple sugar transport system substrate-binding protein [K10546]
* gguB (AORI_4310): putative multiple sugar transport system permease protein [K10547]
* gguA (AORI_4311): putative multiple sugar transport system ATP-binding protein [K10548; EC 7.5.2.-]
* AORI_0375: putative ABC transport system substrate-binding protein [K02067]
* AORI_6096: ABC transporter substrate-binding protein [K02067]
* AORI_6097: putative ABC transport system substrate-binding protein [K02067]
* AORI_6099: putative ABC transport system substrate-binding protein [K02067]
* AORI_6100: putative ABC transport system substrate-binding protein [K02067]
* AORI_0631: putative ABC transport system substrate-binding protein [K02067]
* AORI_0633: putative ABC transport system substrate-binding protein [K02067]
* AORI_0634: putative ABC transport system substrate-binding protein [K02067]
* AORI_4838: putative ABC transport system substrate-binding protein [K02067]
* AORI_4839: putative ABC transport system substrate-binding protein [K02067]
* AORI_4841: putative ABC transport system substrate-binding protein [K02067]
* AORI_4842: putative ABC transport system substrate-binding protein [K02067]
* AORI_0630: putative ABC transport system substrate-binding protein [K02067]
* AORI_2397: putative ABC transport system substrate-binding protein [K02067]
* AORI_2398: putative ABC transport system substrate-binding protein [K02067]
* AORI_2400: ABC transporter substrate-binding protein [K02067]
* AORI_2401: putative ABC transport system substrate-binding protein [K02067]
* AORI_2396: ABC transporter substrate-binding protein [K02067]
* AORI_2399: ABC transporter substrate-binding protein [K02067]
* AORI_0632: ABC transporter substrate-binding protein [K02067]
* AORI_6095: ABC transporter substrate-binding protein [K02067]
* AORI_6098: ABC transporter substrate-binding protein [K02067]
* AORI_4840: ABC transporter substrate-binding protein [K02067]
* AORI_4843: ABC transporter substrate-binding protein [K02067]
* AORI_0629: ABC transporter substrate-binding protein [K02067]
* AORI_6093: putative ABC transport system permease protein [K02066]
* AORI_6094: putative ABC transport system permease protein [K02066]
* AORI_4844: putative ABC transport system permease protein [K02066]
* AORI_4845: putative ABC transport system permease protein [K02066]
* AORI_0627: putative ABC transport system permease protein [K02066]
* AORI_0628: putative ABC transport system permease protein [K02066]
* AORI_2394: ABC transporter permease [K02066]
* AORI_2395: putative ABC transport system permease protein [K02066]
* AORI_0626: putative ABC transport system ATP-binding protein [K02065]
* bmpA (AORI_0860): basic membrane protein A-related protein [K07335]
* bmpA (AORI_2685): lipoprotein [K07335]
* AORI_2687: simple sugar transport system permease protein [K23535]
* AORI_0862: simple sugar transport system permease protein [K23535]
* AORI_2688: simple sugar transport system permease protein [K23536]
* AORI_0863: simple sugar transport system permease protein [K23536]
* AORI_2686: simple sugar transport system ATP-binding protein [K23537]
* AORI_0861: simple sugar transport system ATP-binding protein [K23537]
* AORI_6042: simple sugar transport system substrate-binding protein [K10439]
* rbsB (AORI_6340): ribose transport system substrate-binding protein [K10439]
* rbsB (AORI_1386): ribose transport system substrate-binding protein [K10439]
* rbsC (AORI_6339): ribose transport system permease protein [K10440]
* rbsC (AORI_1385): ribose transport system permease protein [K10440]
* rbsA (AORI_1384): ribose transport system ATP-binding protein [K10441; EC 7.5.2.7]
* AORI_4319: simple sugar transport system substrate-binding protein [K23508]
* rbsB (AORI_4193): ribose transport system substrate-binding protein [K23508]
* AORI_4316: simple sugar transport system permease protein [K23509]
* rbsC (AORI_4191): sugar ABC transporter permease [K23509]
* rbsC (AORI_4190): ribose transport system permease protein [K23509]
* AORI_4317: simple sugar transport system permease protein [K23509]
* rbsA (AORI_4192): sugar ABC transporter ATPase [K10820; EC 7.5.2.9]
* AORI_4318: simple sugar transport system ATP-binding protein [K10820; EC 7.5.2.9]
* xylF (AORI_2563): D-xylose transport system substrate-binding protein [K10543]
* xylH (AORI_2565): D-xylose transport system permease protein [K10544]
* AORI_2564: ABC transport system ATP-binding protein [K10545; EC 7.5.2.10]
* frcB (AORI_7876): fructose transport system substrate-binding protein [K10552]
* frcC (AORI_7875): fructose transport system permease protein [K10553]
* frcA (AORI_7874): fructose transport system ATP-binding protein [K10554]
* pstS (AORI_1797): phosphate transport system substrate-binding protein [K02040]
* pstS (AORI_7749): phosphate transport system substrate-binding protein [K02040]
* pstS (AORI_7534): phosphate binding protein [K02040]
* pstC (AORI_1800): phosphate transport system permease protein [K02037]
* pstC (AORI_7748): phosphate transport system permease protein [K02037]
* pstA (AORI_1799): phosphate transport system permease protein [K02038]
* pstA (AORI_7747): phosphate transport system permease protein [K02038]
* pstB (AORI_1798): phosphate transport system ATP-binding protein [K02036; EC 7.3.2.1]
* pstB (AORI_7746): phosphate transport system ATP-binding protein [K02036; EC 7.3.2.1]
* gluB (AORI_1277): glutamate transport system substrate-binding protein [K10005]
* gluB (AORI_2343): glutamate transport system substrate-binding protein [K10005]
* gluC (AORI_2342): glutamate transport system permease protein [K10006]
* gluD (AORI_2341): glutamate transport system permease protein [K10007]
* gluA (AORI_2344): glutamate transport system ATP-binding protein [K10008; EC 7.4.2.1]
* livK (AORI_3590): branched-chain amino acid transport system substrate-binding protein [K01999]
* livK (AORI_5168): branched-chain amino acid transport system substrate-binding protein [K01999]
* livK (AORI_5232): amino acid/amide ABC transporter substrate-binding protein, HAAT family [K01999]
* livH (AORI_1708): branched-chain amino acid transport system permease protein [K01997]
* livH (AORI_3589): branched-chain amino acid transport system permease protein [K01997]
* livH (AORI_5169): branched-chain amino acid transport system permease protein [K01997]
* livH (AORI_5230): branched-chain amino acid transport system permease protein [K01997]
* livG (AORI_3588): branched chain amino acid ABC transporter, permease/ATP-binding protein [K01995, K01998]
* livM (AORI_1707): branched-chain amino acid transport system permease protein [K01998]
* livM (AORI_5170): branched-chain amino acid transport system permease protein [K01998]
* livM (AORI_5231): branched-chain amino acid transport system permease protein [K01998]
* livG (AORI_1709): branched-chain amino acid transport system ATP-binding protein [K01995]
* livG (AORI_5171): branched-chain amino acid transport system ATP-binding protein [K01995]
* livG (AORI_5228): branched-chain amino acid transport system ATP-binding protein [K01995]
* livF (AORI_3587): branched-chain amino acid transport system ATP-binding protein [K01996]
* livF (AORI_1710): branched-chain amino acid transport system ATP-binding protein [K01996]
* livF (AORI_5172): branched-chain amino acid transport system ATP-binding protein [K01996]
* livF (AORI_5229): branched-chain amino acid transport system ATP-binding protein [K01996]
* metN (AORI_7037): D-methionine transport system ATP-binding protein [K02071]
* livK (AORI_1881): aliphatic amidase regulator [K11959]
* AORI_6991: peptide/nickel transport system substrate-binding protein [K15580]
* AORI_1809: dipeptide/oligopeptide ABC transporter periplasmic protein [K15580]
* AORI_6990: peptide/nickel transport system permease protein [K15581]
* AORI_6989: peptide/nickel transport system permease protein [K15582]
* AORI_6988: peptide/nickel transport system ATP-binding protein [K15583]
* AORI_6987: peptide/nickel transport system ATP-binding protein [K10823]
* AORI_6838: peptide/nickel transport system substrate-binding protein [K13889]
* AORI_6837: peptide/nickel transport system permease protein [K13890]
* AORI_6836: peptide/nickel transport system permease protein [K13891]
* AORI_7960: iron complex transport system substrate-binding protein [K25287]
* AORI_3678: iron complex transport system substrate-binding protein [K25286]
* AORI_0766: iron complex transport system substrate-binding protein [K25286]
* AORI_3543: iron complex transport system substrate-binding protein [K25286]
* AORI_3544: ABC-type Fe3+-siderophore transport system, permease component [K23186]
* AORI_0767: iron complex transport system permease protein [K23186]
* AORI_3681: iron complex transport system permease protein [K23186]
* AORI_7959: iron complex transport system permease protein [K23186]
* AORI_0768: iron complex transport system permease protein [K23187]
* AORI_3545: iron complex transport system permease protein [K23187]
* AORI_3682: iron complex transport system permease protein [K23187]
* AORI_7958: iron complex transport system permease protein [K23187]
* AORI_3546: iron complex transport system ATP-binding protein [K23188; EC 7.2.2.17, 7.2.2.-]
* AORI_0769: iron complex transport system ATP-binding protein [K23188; EC 7.2.2.17, 7.2.2.-]
* AORI_6052: iron complex transport system ATP-binding protein [K23188; EC 7.2.2.17, 7.2.2.-]
* AORI_1351: iron complex transport system substrate-binding protein [K23227]
* AORI_1350: iron complex transport system permease protein [K23228]
* AORI_1352: iron complex transport system ATP-binding protein [K10829; EC 7.2.2.16]
* AORI_1355: manganese/iron transport system substrate-binding protein [K11601]
* AORI_1353: manganese/iron transport system permease protein [K11602]
* AORI_1354: manganese/iron transport system ATP-binding protein [K11603; EC 7.2.2.5]
* bioY (AORI_6502): putative biotin biosynthesis protein BioY [K03523]
* cbiQ (AORI_5220): cobalt transport protein [K16785]
* AORI_0246: lipopolysaccharide transport system permease protein [K09690]
* AORI_0245: lipopolysaccharide transport system ATP-binding protein [K09691; EC 7.5.2.14]
* AORI_5963: lipopolysaccharide transport system ATP-binding protein [K09691; EC 7.5.2.14]
* nodJ (AORI_1996): lipooligosaccharide transport system permease protein [K09694]
* nodJ (AORI_1997): lipooligosaccharide transport system permease protein [K09694]
* nodI (AORI_1995): lipooligosaccharide transport system ATP-binding protein [K09695]
* AORI_4039: hypothetical protein [K09813]
* AORI_4038: ABC transporter-like protein [K09814; EC 7.6.2.-]
* AORI_7490: antibiotic transport system permease protein [K18233]
* AORI_6632: antibiotic transport system permease protein [K18233]
* AORI_7489: antibiotic transport system ATP-binding protein [K18232]
* AORI_6633: antibiotic transport system ATP-binding protein [K18232]
* ftsX (AORI_1249): cell division transport system permease protein [K09811]
* ftsE (AORI_1248): cell division transport system ATP-binding protein [K09812]
* AORI_1426: ATP-binding cassette, subfamily B, bacterial [K14698; EC 7.-.-.-]
* AORI_1425: ATP-binding cassette, subfamily B, bacterial [K14699; EC 7.-.-.-]
* AORI_4399: ATP-binding cassette, subfamily B, bacterial [K18887]
* AORI_4400: ATP-binding cassette, subfamily B, bacterial [K18888]
* AORI_1033: ATP-binding cassette, subfamily C, bacterial [K16012]
* AORI_1034: ATP-binding cassette, subfamily C, bacterial [K16013]
* AORI_0162: ATP-binding cassette, subfamily C, bacterial [K16014]
* AORI_3795: ABC transport system ATP-binding protein [K18230]
* AORI_3870: ABC transporter-like protein [K18230]
* AORI_4800: ABC transporter-like protein [K18230]
